Organism: Alca torda. Proteins placed by automatic annotation (unreviewed entries).

Sub-pathway: N-acetyl-alpha-D-glucosamine 1-phosphate from alpha-D-glucosamine 6-phosphate (route I)
Step 1 of 2: glucosamine-phosphate N-acetyltransferase (EC 2.3.1.4). Genes: Gnpnat1 (ALCTOR_R01192, A0A7K6YFA7)
  D-glucosamine 6-phosphate + acetyl-CoA = N-acetyl-D-glucosamine 6-phosphate + CoA + H(+) [RHEA:10292]
Step 2 of 2: phosphoacetylglucosamine mutase (EC 5.4.2.3). Genes: Pgm3 (ALCTOR_R07631, A0A7K6YNQ8)
  N-acetyl-alpha-D-glucosamine 1-phosphate = N-acetyl-D-glucosamine 6-phosphate [RHEA:23804]

Sub-pathway: alpha-D-glucosamine 6-phosphate from D-fructose 6-phosphate
Step 1 of 1: glutamine--fructose-6-phosphate transaminase (isomerizing) (EC 2.6.1.16). Genes: Gfpt2 (ALCTOR_R12995, A0A7K6Z5W0), Gfpt1 (ALCTOR_R07418, A0A7K6Z981)
  D-fructose 6-phosphate + L-glutamine = D-glucosamine 6-phosphate + L-glutamate [RHEA:13237]

Pathway: UDP-N-acetyl-alpha-D-glucosamine biosynthesis (nucleotide-sugar biosynthesis) in Alca torda.
